GDP-L-fucose biosynthesis via de novo pathway in Methylobacterium terricola

Class: Nucleotide-sugar biosynthesis. Proteins placed by automatic annotation (unreviewed entries).

Sub-pathway: GDP-L-fucose from GDP-alpha-D-mannose
Step 2 of 2: GDP-L-fucose synthase (EC 1.1.1.271). Genes: fcl (FF100_33880, A0A5C4L7P7), fcl (FF100_07385, A0A5C4LJL7)
  GDP-beta-L-fucose + NADP(+) = GDP-4-dehydro-alpha-D-rhamnose + NADPH + H(+) [RHEA:18885]
